Organism: Panicum hallii
Source: MapMan bin assignment (PLAZA 5.0)

Genes assigned to this bin (1):
- Pahal.9G047700

MapMan bin: Protein translocation > mitochondrion > inner mitochondrion membrane TIM translocation system > component Tim44
Identifier: 23.2.3.3
Parent bin: Protein translocation > mitochondrion > inner mitochondrion membrane TIM translocation system
